EMBL GEMs Nocardia miyunensis NBRC 108239: Carbohydrates and related molecules
Organism: Nocardia miyunensis NBRC 108239
15 reactions and 9 genes.
The model file names no subsystems; reactions are grouped by the subsystem or pathway that their identifiers have in BiGG, VMH, KEGG or MetaCyc, so a group may be only a fragment of its pathway.

1. Aldehyde dehydrogenase  propanal  NAD
   H2O + NAD+ + Propanal => 2 H+ + NADH + Propionate (n-C3:0)  (cytosol)
   Genes: WP_067676292.1

2. Aldehyde dehydrogenase  aminoacetaldehyde  NAD
   H2O + NAD+ + Aminoacetaldehyde => Glycine + H+ + NADH  (cytosol)
   Genes: WP_067676292.1

3. Aldehyde dehydrogenase  hexanal  NAD, EC 1.2.1.3, 1.2.1.36, 1.2.1.48
   H2O + NAD+ + Hexanal => 2 H+ + Hexanoate (n-C6:0) + NADH  (cytosol)
   Genes: WP_067676292.1

4. Arabinose reductase, EC 1.1.1.2, 1.1.1.21
   L-Arabinose + H+ + NADPH <=> NADP+ + L Arabinitol  (cytosol)
   Genes: WP_067673348.1

5. Beta glucosidase  cellobiose, EC 3.2.1.21, 3.2.1.74
   H2O + Cellobiose => 2 D-Glucose  (extracellular space)
   Genes: WP_067683532.1

6. Beta glucosidase  methyl alpha D glucoside, EC 3.2.1.21
   H2O + Alpha Methyl D glucoside => D-Glucose + Methanol  (extracellular space)
   Genes: WP_067683532.1

7. Beta glucosidase, EC 3.2.1.21
   H2O + Beta Methylglucoside => D-Glucose + Methanol  (extracellular space)
   Genes: WP_067683532.1

8. FORAMD, EC 3.5.1.49
   H2O + Formamide => Formate + Ammonium  (cytosol)
   Genes: WP_067677358.1

9. Galactarate dehydratase, EC 4.2.1.42
   D Galactarate => H2O + 5 Dehydro 4 deoxy D glucarate  (cytosol)

10. 5 dehydro 4 deoxyglucarate aldolase, EC 4.1.2.20
   5 Dehydro 4 deoxy D glucarate => Pyruvate + 2 Hydroxy 3 oxopropanoate  (cytosol)

11. 2 hydroxy 3 oxopropionate reductase  NAD, EC 1.1.1, 1.1.1.60
   (R)-Glycerate + NAD+ <=> H+ + NADH + 2 Hydroxy 3 oxopropanoate  (cytosol)
   Genes: WP_084531976.1

12. Glucarate dehydratase, EC 4.2.1.40
   D-Glucarate => H2O + 5 Dehydro 4 deoxy D glucarate  (cytosol)
   Genes: WP_067677471.1

13. Glyoxalate carboligase, EC 4.1.1.47
   2 Glyoxylate + H+ => CO2 + 2 Hydroxy 3 oxopropanoate  (cytosol)
   Genes: WP_067674909.1

14. Alpha N arabinofuranosidase
   3 H2O + Alpha L Arabinan => 3 L-Arabinose  (extracellular space)
   Genes: WP_067676243.1

15. Tartrate decarboxylase, EC 4.1.1.73
   H+ + L-tartrate => CO2 + (R)-Glycerate  (cytosol)
   Genes: WP_067679557.1